# Biosynthesis of various plant secondary metabolites - Capnocytophaga canis
KEGG pathway cacs00999
Organism: Capnocytophaga canis (Prokaryotes > Bacteria > Bacteroidota > Capnocytophaga)
The steps and any description are KEGG's general ones. This genome's genes are matched to them by orthology.
Only part of this genome's gene assignments is listed here.
Class: Metabolism > Biosynthesis of other secondary metabolites

[Reactions]
L-Methionine => S-Adenosyl-L-methionine. Orthophosphate + Diphosphate + S-Adenosyl-L-methionine <=> ATP + L-Methionine + H2O (R00177, EC 2.5.1.6). Catalysed by S-adenosylmethionine synthetase: metK (ACF3OB_01505).
